(R)-pantothenate biosynthesis in Marinitoga piezophila KA3

Class: Cofactor biosynthesis. Proteins placed by automatic annotation (unreviewed entries).

Sub-pathway: (R)-pantoate from 3-methyl-2-oxobutanoate
Step 1 of 2: 3-methyl-2-oxobutanoate hydroxymethyltransferase (EC 2.1.2.11). Genes: panB (Marpi_1078, H2J7Z9)
  (6R)-5,10-methylene-5,6,7,8-tetrahydrofolate + 3-methyl-2-oxobutanoate + H2O = 2-dehydropantoate + (6S)-5,6,7,8-tetrahydrofolate [RHEA:11824]

Sub-pathway: beta-alanine from L-aspartate
Step 1 of 1: aspartate 1-decarboxylase (EC 4.1.1.11). Genes: panD (Marpi_0742, H2J6I7)
  L-aspartate + H(+) = beta-alanine + CO2 [RHEA:19497]

Sub-pathway: (R)-pantothenate from (R)-pantoate and beta-alanine
Step 1 of 1: pantoate--beta-alanine ligase (AMP-forming) (EC 6.3.2.1). Genes: panC (Marpi_1491, H2J471)
  (R)-pantoate + beta-alanine + ATP = (R)-pantothenate + AMP + diphosphate + H(+) [RHEA:10912]
